Organism: Zea mays
Source: MapMan bin assignment (MapMan store resource 537)

Enzyme MraY (1):
- LOC100272783 (uncharacterized LOC100272783)

Enzyme MurG (1):
- LOC100283509 (glycosyltransferase family 28 C-terminal domain containing protein)

MapMan bin: Cell division > plastid division > plastidic peptidoglycan system > GlcNAc:UDP-N-acetylmuramic acid pentapeptide-PP-undecaprenol formation
Identifier: 13.5.5.3
Parent bin: Cell division > plastid division > plastidic peptidoglycan system
Child terms with annotated genes: Cell division > plastid division > plastidic peptidoglycan system > GlcNAc:UDP-N-acetylmuramic acid pentapeptide-PP-undecaprenol formation > enzyme MraY (1); Cell division > plastid division > plastidic peptidoglycan system > GlcNAc:UDP-N-acetylmuramic acid pentapeptide-PP-undecaprenol formation > enzyme MurG (1)
